A KEGG organism pathway
Organism: Paenibacillus swuensis (Prokaryotes > Bacteria > Bacilli > Paenibacillus)
Projected from a reference pathway through KEGG orthologs, so not all of it need apply to this organism.

Reaction sequence 1
Step 1: D-Glucose 1-phosphate => dTDP-glucose. dTTP + D-Glucose 1-phosphate <=> Diphosphate + dTDP-glucose (R02328, EC 2.7.7.24). Catalysed by glucose-1-phosphate thymidylyltransferase: SY83_13160, SY83_07215.
Step 2: dTDP-glucose => dTDP-4-oxo-6-deoxy-D-glucose. dTDP-glucose <=> dTDP-4-oxo-6-deoxy-D-glucose + H2O (R06513, EC 4.2.1.46). Catalysed by dTDP-glucose 4,6-dehydratase: SY83_13170.
Step 3: dTDP-4-oxo-6-deoxy-D-glucose <=> dTDP-4-dehydro-beta-L-rhamnose (R06514, EC 5.1.3.13). Catalysed by dTDP-4-dehydrorhamnose 3,5-epimerase: SY83_13165.
Step 4: dTDP-4-dehydro-beta-L-rhamnose => dTDP-L-rhamnose. dTDP-L-rhamnose + NADP+ <=> dTDP-4-dehydro-beta-L-rhamnose + NADPH + H+ (R02777, EC 1.1.1.133). Catalysed by dTDP-4-dehydrorhamnose reductase: SY83_13175, SY83_07095.

Compounds on the reference map, across all species
D-Glucose 1-phosphate; dTDP-4-dehydro-beta-L-rhamnose; dTDP-glucose; dTDP-6-deoxy-beta-L-talose; dTDP-L-rhamnose; dTDP-4-amino-4,6-dideoxy-D-glucose; dTDP-D-glucuronate; dTDP-3,4-dioxo-2,6-dideoxy-D-glucose; dTDP-D-fucose; dTDP-4-dimethylamino-4,6-dideoxy-5-C-methyl-D-allose; dTDP-4-oxo-5-C-methyl-L-rhamnose; dTDP-4-amino-4,6-dideoxy-5-C-methyl-D-allose; dTDP-4-oxo-6-deoxy-D-glucose; dTDP-3-oxo-6-deoxy-D-glucose; dTDP-3-oxo-4,6-dideoxy-D-glucose; dTDP-3-amino-3,4,6-trideoxy-D-glucose; dTDP-D-desosamine; dTDP-6-deoxy-D-allose; dTDP-3-methyl-4-oxo-2,6-dideoxy-L-allose; dTDP-L-mycarose; Maltol; dTDP-L-megosamine; dTDP-L-olivose; dTDP-L-oleandrose; dTDP-4-oxo-2,6-dideoxy-D-glucose; dTDP-3-amino-3,6-dideoxy-D-glucose; dTDP-4-oxo-6-deoxy-D-allose; dTDP-4-oxo-2,6-dideoxy-L-mannose; dTDP-4-oxo-2,6-dideoxy-D-allose; dTDP-D-mycaminose; dTDP-3-amino-2,3,6-trideoxy-4-keto-D-glucose; dTDP-5-dimethyl-L-lyxose; dTDP-3-oxo-2,6-dideoxy-D-glucose; dTDP-2,6-dideoxy-D-kanosamine; dTDP-D-angolosamine; dTDP-4-oxo-2,3,6-trideoxy-D-glucose; dTDP-4-amino-2,3,4,6-tetradeoxy-D-glucose; dTDP-D-forosamine; dTDP-3-methyl-4-oxo-2,6-dideoxy-D-glucose; dTDP-3-amino-3,6-dideoxy-alpha-D-galactopyranose; dTDP-3-dimethylamino-3,6-dideoxy-alpha-D-galactopyranose; dTDP-3-dehydro-6-deoxy-alpha-D-galactopyranose; dTDP-3-acetamido-3,6-dideoxy-alpha-D-galactopyranose; dTDP-alpha-D-fucofuranose; dTDP-3-O-methyl-4-oxo-2,6-dideoxy-L-mannose; dTDP-3-N,N-dimethylamino-2,3,6-trideoxy-4-keto-D-glucose; dTDP-3-N,N-dimethylamino-4-oxo-2,3,6-trideoxy-L-allose; dTDP-4-hydroxyamino-4,6-dideoxy-alpha-D-glucose; dTDP-4-deoxy-4-thio-alpha-D-digitoxose; dTDP-3-O-methyl-beta-L-rhamnose; dTDP-4-oxo-alpha-D-xylose; dTDP-4-oxo-2-deoxy-alpha-D-pentos-2-ene; dTDP-4-oxo-2-deoxy-beta-L-xylose; dTDP-4-amino-2,4-dideoxy-beta-L-xylose; dTDP-4-methylamino-2,4-dideoxy-beta-L-xylose; dTDP-4-ethylamino-3-O-methyl-2,4-dideoxy-L-threo-pentopyranose; dTDP-3-methyl-4-oxo-alpha-D-ribopyranose; dTDP-madurosamine

This pathway is Polyketide sugar unit biosynthesis - Paenibacillus swuensis.
KEGG pathway pswu00523
Class: Metabolism > Metabolism of terpenoids and polyketides

Modules complete in this genome
- dTDP-L-Rha biosynthesis, Glc-1P => dTDP-L-Rha (M00793)

Related pathways
- Novobiocin biosynthesis; Amino sugar and nucleotide sugar metabolism; Streptomycin biosynthesis
